Protein glycosylation in Periconia macrospinosa

Class: Protein modification. Proteins placed by automatic annotation (unreviewed entries).

Member: UDP-N-acetylglucosamine--dolichyl-phosphate N-acetylglucosaminephosphotransferase (EC 2.7.8.15). Genes: DM02DRAFT_676121 (A0A2V1D8S1)
  a di-trans,poly-cis-dolichyl phosphate + UDP-N-acetyl-alpha-D-glucosamine = an N-acetyl-alpha-D-glucosaminyl-diphospho-di-trans,poly-cis-dolichol + UMP [RHEA:13289]
Member: dolichyldiphosphatase (EC 3.6.1.43). Genes: DM02DRAFT_557192 (A0A2V1E0P6)
  a di-trans,poly-cis-dolichyl diphosphate + H2O = a di-trans,poly-cis-dolichyl phosphate + phosphate + H(+) [RHEA:14385]
Member: dolichyl-phosphate-mannose--protein mannosyltransferase (EC 2.4.1.109). Genes: DM02DRAFT_613013 (A0A2V1DVE2)
  a di-trans,poly-cis-dolichyl beta-D-mannosyl phosphate + L-seryl-[protein] = 3-O-(alpha-D-mannosyl)-L-seryl-[protein] + a di-trans,poly-cis-dolichyl phosphate + H(+) [RHEA:17377]
  a di-trans,poly-cis-dolichyl beta-D-mannosyl phosphate + L-threonyl-[protein] = 3-O-(alpha-D-mannosyl)-L-threonyl-[protein] + a di-trans,poly-cis-dolichyl phosphate + H(+) [RHEA:53396]
Member: dolichyl-phosphate beta-D-mannosyltransferase (EC 2.4.1.83). Genes: DM02DRAFT_667728 (A0A2V1E695)
  a di-trans,poly-cis-dolichyl phosphate + GDP-alpha-D-mannose = a di-trans,poly-cis-dolichyl beta-D-mannosyl phosphate + GDP [RHEA:21184]
Member: dolichyl-diphosphooligosaccharide--protein glycotransferase (EC 2.4.99.18). Genes: DM02DRAFT_672628 (A0A2V1DMP9)
  a di-trans,poly-cis-dolichyl diphosphooligosaccharide + L-asparaginyl-[protein] = N(4)-(oligosaccharide-(1->4)-N-acetyl-beta-D-glucosaminyl-(1->4)-N-acetyl-beta-D-glucosaminyl)-L-asparaginyl-[protein] + a di-trans,poly-cis-dolichyl diphosphate + H(+) [RHEA:22980]
Member: GDP-Man:Man2GlcNAc2-PP-dolichol alpha-1,6-mannosyltransferase (EC 2.4.1.257); GDP-Man:Man1GlcNAc2-PP-dolichol alpha-1,3-mannosyltransferase (EC 2.4.1.132). Genes: DM02DRAFT_557734 (A0A2V1DZM2)
  an alpha-D-Man-(1->3)-beta-D-Man-(1->4)-beta-D-GlcNAc-(1->4)-alpha-D-GlcNAc-diphospho-di-trans,poly-cis-dolichol + GDP-alpha-D-mannose = an alpha-D-Man-(1->3)-[alpha-D-Man-(1->6)]-beta-D-Man-(1->4)-beta-D-GlcNAc-(1->4)-alpha-D-GlcNAc-diphospho-di-trans,poly-cis-dolichol + GDP + H(+) [RHEA:29519]
  a beta-D-Man-(1->4)-beta-D-GlcNAc-(1->4)-alpha-D-GlcNAc-diphospho-di-trans,poly-cis-dolichol + GDP-alpha-D-mannose = an alpha-D-Man-(1->3)-beta-D-Man-(1->4)-beta-D-GlcNAc-(1->4)-alpha-D-GlcNAc-diphospho-di-trans,poly-cis-dolichol + GDP + H(+) [RHEA:29515]
Member: GDP-Man:Man3GlcNAc2-PP-dolichol alpha-1,2-mannosyltransferase (EC 2.4.1.131). Genes: DM02DRAFT_608373 (A0A2V1ECB5)
  an alpha-D-Man-(1->3)-[alpha-D-Man-(1->6)]-beta-D-Man-(1->4)-beta-D-GlcNAc-(1->4)-alpha-D-GlcNAc-diphospho-di-trans,poly-cis-dolichol + 2 GDP-alpha-D-mannose = an alpha-D-Man-(1->2)-alpha-D-Man-(1->2)-alpha-D-Man-(1->3)-[alpha-D-Man-(1->6)]-beta-D-Man-(1->4)-beta-D-GlcNAc-(1->4)-alpha-D-GlcNAc-diphospho-di-trans,poly-cis-dolichol + 2 GDP + 2 H(+) [RHEA:29523]
Member: dolichyl-P-Man:Man5GlcNAc2-PP-dolichol alpha-1,3-mannosyltransferase (EC 2.4.1.258). Genes: DM02DRAFT_239999 (A0A2V1DZ11)
  an alpha-D-Man-(1->2)-alpha-D-Man-(1->2)-alpha-D-Man-(1->3)-[alpha-D-Man-(1->6)]-beta-D-Man-(1->4)-beta-D-GlcNAc-(1->4)-alpha-D-GlcNAc-diphospho-di-trans,poly-cis-dolichol + a di-trans,poly-cis-dolichyl beta-D-mannosyl phosphate = an alpha-D-Man-(1->2)-alpha-D-Man-(1->2)-alpha-D-Man-(1->3)-[alpha-D-Man-(1->3)-alpha-D-Man-(1->6)]-beta-D-Man-(1->4)-beta-D-GlcNAc-(1->4)-alpha-D-GlcNAc-diphospho-di-trans,poly-cis-dolichol + a di-trans,poly-cis-dolichyl phosphate + H(+) [RHEA:29527]
Member: dolichyl-P-Man:Man7GlcNAc2-PP-dolichol alpha-1,6-mannosyltransferase (EC 2.4.1.260). Genes: DM02DRAFT_150378 (A0A2V1EBP2)
  an alpha-D-Man-(1->2)-alpha-D-Man-(1->2)-alpha-D-Man-(1->3)-[alpha-D-Man-(1->2)-alpha-D-Man-(1->3)-alpha-D-Man-(1->6)]-beta-D-Man-(1->4)-beta-D-GlcNAc-(1->4)-alpha-D-GlcNAc-diphospho-di-trans,poly-cis-dolichol + a di-trans,poly-cis-dolichyl beta-D-mannosyl phosphate = an alpha-D-Man-(1->2)-alpha-D-Man-(1->2)-alpha-D-Man-(1->3)-[alpha-D-Man-(1->2)-alpha-D-Man-(1->3)-[alpha-D-Man-(1->6)]-alpha-D-Man-(1->6)]-beta-D-Man-(1->4)-beta-D-GlcNAc-(1->4)-alpha-D-GlcNAc-diphospho-di-trans,poly-cis-dolichol + a di-trans,poly-cis-dolichyl phosphate + H(+) [RHEA:29535]
Member: dolichyl-P-Glc:Glc2Man9GlcNAc2-PP-dolichol alpha-1,2-glucosyltransferase (EC 2.4.1.256). Genes: DM02DRAFT_549875 (A0A2V1EB11)
  an alpha-D-Glc-(1->3)-alpha-D-Glc-(1->3)-alpha-D-Man-(1->2)-alpha-D-Man-(1->2)-alpha-D-Man-(1->3)-[alpha-D-Man-(1->2)-alpha-D-Man-(1->3)-[alpha-D-Man-(1->2)-alpha-D-Man-(1->6)]-alpha-D-Man-(1->6)]-beta-D-Man-(1->4)-beta-D-GlcNAc-(1->4)-alpha-D-GlcNAc-diphospho-di-trans,poly-cis-dolichol + a di-trans,poly-cis-dolichyl beta-D-glucosyl phosphate = a alpha-D-Glc-(1->2)-alpha-D-Glc-(1->3)-alpha-D-Glc-(1->3)-alpha-D-Man-(1->2)-alpha-D-Man-(1->2)-alpha-D-Man-(1->3)-[alpha-D-Man-(1->2)-alpha-D-Man-(1->3)-[alpha-D-Man-(1->2)-alpha-D-Man-(1->6)]-alpha-D-Man-(1->6)]-beta-D-Man-(1->4)-beta-D-GlcNAc-(1->4)-alpha-D-GlcNAc-diphospho-di-trans,poly-cis-dolichol + a di-trans,poly-cis-dolichyl phosphate + H(+) [RHEA:29543]
Member: ditrans,polycis-polyprenyl diphosphate synthase [(2E,6E)-farnesyl diphosphate specific] (EC 2.5.1.87). Genes: DM02DRAFT_221087 (A0A2V1D6A1)
  n isopentenyl diphosphate + (2E,6E)-farnesyl diphosphate = a di-trans,poly-cis-polyprenyl diphosphate + n diphosphate [RHEA:53008]
Member: dolichyl-phosphate-mannose--protein mannosyltransferase (EC 2.4.1.109). Genes: DM02DRAFT_530856 (A0A2V1DKC6), DM02DRAFT_608002 (A0A2V1EDK9)
  a di-trans,poly-cis-dolichyl beta-D-mannosyl phosphate + L-threonyl-[protein] = 3-O-(alpha-D-mannosyl)-L-threonyl-[protein] + a di-trans,poly-cis-dolichyl phosphate + H(+) [RHEA:53396]
  a di-trans,poly-cis-dolichyl beta-D-mannosyl phosphate + L-seryl-[protein] = 3-O-(alpha-D-mannosyl)-L-seryl-[protein] + a di-trans,poly-cis-dolichyl phosphate + H(+) [RHEA:17377]
Member: mannosyl-oligosaccharide 1,2-alpha-mannosidase (EC 3.2.1.113). Genes: DM02DRAFT_676992 (A0A2V1D595), DM02DRAFT_617985 (A0A2V1DB42)
  N(4)-(alpha-D-Man-(1->2)-alpha-D-Man-(1->2)-alpha-D-Man-(1->3)-[alpha-D-Man-(1->2)-alpha-D-Man-(1->3)-[alpha-D-Man-(1->2)-alpha-D-Man-(1->6)]-alpha-D-Man-(1->6)]-beta-D-Man-(1->4)-beta-D-GlcNAc-(1->4)-beta-D-GlcNAc)-L-asparaginyl-[protein] (N-glucan mannose isomer 9A1,2,3B1,2,3) + 4 H2O = N(4)-(alpha-D-Man-(1->3)-[alpha-D-Man-(1->3)-[alpha-D-Man-(1->6)]-alpha-D-Man-(1->6)]-beta-D-Man-(1->4)-beta-D-GlcNAc-(1->4)-beta-D-GlcNAc)-L-asparaginyl-[protein] (N-glucan mannose isomer 5A1,2) + 4 beta-D-mannose [RHEA:56008]
  N(4)-(alpha-D-Man-(1->2)-alpha-D-Man-(1->2)-alpha-D-Man-(1->3)-[alpha-D-Man-(1->3)-[alpha-D-Man-(1->2)-alpha-D-Man-(1->6)]-alpha-D-Man-(1->6)]-beta-D-Man-(1->4)-beta-D-GlcNAc-(1->4)-beta-D-GlcNAc)-L-asparaginyl-[protein] (N-glucan mannose isomer 8A1,2,3B1,3) + 3 H2O = N(4)-(alpha-D-Man-(1->3)-[alpha-D-Man-(1->3)-[alpha-D-Man-(1->6)]-alpha-D-Man-(1->6)]-beta-D-Man-(1->4)-beta-D-GlcNAc-(1->4)-beta-D-GlcNAc)-L-asparaginyl-[protein] (N-glucan mannose isomer 5A1,2) + 3 beta-D-mannose [RHEA:56028]
Member: mannosyl-oligosaccharide 1,2-alpha-mannosidase (EC 3.2.1.113). Genes: DM02DRAFT_720767 (A0A2V1DBL4), DM02DRAFT_59895 (A0A2V1DIS3)
  N(4)-(alpha-D-Man-(1->2)-alpha-D-Man-(1->2)-alpha-D-Man-(1->3)-[alpha-D-Man-(1->3)-[alpha-D-Man-(1->2)-alpha-D-Man-(1->6)]-alpha-D-Man-(1->6)]-beta-D-Man-(1->4)-beta-D-GlcNAc-(1->4)-beta-D-GlcNAc)-L-asparaginyl-[protein] (N-glucan mannose isomer 8A1,2,3B1,3) + 3 H2O = N(4)-(alpha-D-Man-(1->3)-[alpha-D-Man-(1->3)-[alpha-D-Man-(1->6)]-alpha-D-Man-(1->6)]-beta-D-Man-(1->4)-beta-D-GlcNAc-(1->4)-beta-D-GlcNAc)-L-asparaginyl-[protein] (N-glucan mannose isomer 5A1,2) + 3 beta-D-mannose [RHEA:56028]
  N(4)-(alpha-D-Man-(1->2)-alpha-D-Man-(1->2)-alpha-D-Man-(1->3)-[alpha-D-Man-(1->2)-alpha-D-Man-(1->3)-[alpha-D-Man-(1->2)-alpha-D-Man-(1->6)]-alpha-D-Man-(1->6)]-beta-D-Man-(1->4)-beta-D-GlcNAc-(1->4)-beta-D-GlcNAc)-L-asparaginyl-[protein] (N-glucan mannose isomer 9A1,2,3B1,2,3) + 4 H2O = N(4)-(alpha-D-Man-(1->3)-[alpha-D-Man-(1->3)-[alpha-D-Man-(1->6)]-alpha-D-Man-(1->6)]-beta-D-Man-(1->4)-beta-D-GlcNAc-(1->4)-beta-D-GlcNAc)-L-asparaginyl-[protein] (N-glucan mannose isomer 5A1,2) + 4 beta-D-mannose [RHEA:56008]
Member: polyprenal reductase (EC 1.3.1.94). Genes: DM02DRAFT_717087 (A0A2V1E0A5)
  a di-trans,poly-cis-dolichal + NADP(+) = a di-trans,poly-cis-polyprenal + NADPH + H(+) [RHEA:80727]
Other members. Genes: DM02DRAFT_620372 (A0A2V1D0V5), DM02DRAFT_619778 (A0A2V1D3U9), DM02DRAFT_619310 (A0A2V1D5M0), DM02DRAFT_632690 (A0A2V1DBX5), DM02DRAFT_720717 (A0A2V1DBY4), DM02DRAFT_64734 (A0A2V1DI14), DM02DRAFT_530645 (A0A2V1DKG9), DM02DRAFT_629967 (A0A2V1DKR0), DM02DRAFT_615402 (A0A2V1DP49), DM02DRAFT_614290 (A0A2V1DRB9), DM02DRAFT_702628 (A0A2V1DVU4), DM02DRAFT_179715 (A0A2V1E1S1), DM02DRAFT_715238 (A0A2V1E7A0), DM02DRAFT_513837 (A0A2V1E8S0), DM02DRAFT_582466 (A0A2V1E959), DM02DRAFT_648335 (A0A2V1ECM9)
